Tyrosine, Tryptophan, and Phenylalanine Metabolism in Desulfovibrio zosterae DSM 11974
Subsystem of EMBL GEMs Desulfovibrio zosterae DSM 11974, a genome-scale metabolic model of Desulfovibrio zosterae DSM 11974. It holds 23 reactions and 32 genes.
The model file names no subsystems; reactions are grouped by the subsystem or pathway that their identifiers have in BiGG, VMH, KEGG or MetaCyc, so a group may be only a fragment of its pathway.

- D-Erythrose 4-phosphate + H2O + Phosphoenolpyruvate → 2-Dehydro-3-deoxy-D-arabino-heptonate 7-phosphate + Phosphate in the cytosol. 3-deoxy-D-arabino-heptulosonate 7-phosphate synthetase (EC 2.5.1.54), encoded by WP_027721257.1.
- 2-Dehydro-3-deoxy-D-arabino-heptonate 7-phosphate → 3-Dehydroquinate + Phosphate in the cytosol. 3-dehydroquinate synthase (EC 4.2.3.4), encoded by WP_027721256.1.
- 3-Dehydroquinate → 3-Dehydroshikimate + H2O in the cytosol. 3-dehydroquinate dehydratase, irreversible (EC 4.2.1.10), encoded by WP_027722834.1.
- 3-Dehydroshikimate + H+ + NADPH ⇌ NADP+ + Shikimate in the cytosol. Shikimate dehydrogenase (EC 1.1.1.282), encoded by WP_027720602.1.
- ATP + Shikimate → ADP + H+ + Shikimate 5-phosphate in the cytosol. Shikimate kinase (EC 2.7.1.71), encoded by WP_027720924.1 or WP_027723145.1.
- Phosphoenolpyruvate + Shikimate 5-phosphate ⇌ 5-O-(1-Carboxyvinyl)-3-phosphoshikimate + Phosphate in the cytosol. 3-phosphoshikimate 1-carboxyvinyltransferase (EC 2.5.1.19), encoded by WP_027721084.1.
- 5-O-(1-Carboxyvinyl)-3-phosphoshikimate → Chorismate + Phosphate in the cytosol. Chorismate synthase (EC 4.2.3.5), encoded by WP_027720923.1.
- Chorismate + L-Glutamine → Anthranilate + L-Glutamate + H+ + Pyruvate in the cytosol. Anthranilate synthase (EC 4.1.3.27), encoded by WP_027721080.1 or WP_027721082.1 or (WP_027721081.1 and WP_027721526.1).
- Anthranilate + 5-Phospho-alpha-D-ribose 1-diphosphate → Diphosphate + N-(5-Phospho-D-ribosyl)anthranilate in the cytosol. Anthranilate phosphoribosyltransferase (EC 2.4.2.18), encoded by WP_027721080.1 or WP_027721082.1.
- N-(5-Phospho-D-ribosyl)anthranilate → 1-(2-Carboxyphenylamino)-1-deoxy-D-ribulose 5-phosphate in the cytosol. Phosphoribosylanthranilate isomerase (irreversible) (EC 5.3.1.24), encoded by WP_027721078.1.
- 1-(2-Carboxyphenylamino)-1-deoxy-D-ribulose 5-phosphate + H+ → C'-(3-Indolyl)-glycerol 3-phosphate + CO2 + H2O in the cytosol. Indole-3-glycerol-phosphate synthase (EC 4.1.1.48), encoded by WP_027721079.1.
- C'-(3-Indolyl)-glycerol 3-phosphate + L-Serine → Glyceraldehyde 3-phosphate + H2O + L-Tryptophan in the cytosol. Tryptophan synthase (indoleglycerol phosphate) (EC 4.2.1.20), encoded by WP_027721076.1 or (WP_027721076.1 and WP_027721077.1) or (WP_027721076.1 and WP_027721299.1).
- C'-(3-Indolyl)-glycerol 3-phosphate → Glyceraldehyde 3-phosphate + Indole in the cytosol. Tryptophan synthase (indoleglycerol phosphate) (EC 4.2.1.20), encoded by WP_027721076.1.
- Indole + L-Serine → H2O + L-Tryptophan in the cytosol. Tryptophan synthase (indole) (EC 4.2.1.20), encoded by WP_027721299.1.
- 2-Oxoglutarate + L-Phenylalanine ⇌ L-Glutamate + Phenylpyruvate in the cytosol. Phenylalanine transaminase (EC 2.6.1.9), encoded by WP_027720529.1 or WP_027720641.1 or WP_027721027.1 or WP_027721890.1 or WP_027722354.1 or WP_027722494.1 or WP_027722706.1.
- 2-Oxoglutarate + L-Tyrosine ⇌ 3-(4-Hydroxyphenyl)pyruvate + L-Glutamate in the cytosol. Tyrosine transaminase (EC 2.6.1.1, 2.6.1.5, 2.6.1.57), encoded by WP_027720529.1 or WP_027720641.1 or WP_027721027.1 or WP_027721890.1 or WP_027722354.1 or WP_027722706.1.
- 3-(4-Hydroxyphenyl)pyruvate + CoA + Ferredoxin (oxidized form 4:2) ⇌ CO2 + H+ + 4 Hydroxyphenylacetyl CoA C29H42N7O18P3S + Ferredoxin (reduced form 4:2) in the cytosol. Indolepyruvate ferredoxin oxidoreductase (hydroxyphenylpyvurate), encoded by (WP_027721886.1 and WP_027722289.1) or (WP_027720598.1 and WP_027720599.1 and WP_027720600.1 and WP_027720601.1).
- CoA + Phenylpyruvate + Ferredoxin (oxidized form 4:2) ⇌ CO2 + H+ + Phenylacetyl-CoA + Ferredoxin (reduced form 4:2) in the cytosol. Indolepyruvate ferredoxin oxidoreductase (phenylpyvurate), encoded by (WP_027721886.1 and WP_027722289.1) or (WP_027720598.1 and WP_027720599.1 and WP_027720600.1 and WP_027720601.1).
- CoA + Indolepyruvate + Ferredoxin (oxidized form 4:2) ⇌ CO2 + H+ + Ferredoxin (reduced form 4:2) + S-2-(indol-3-yl)acetyl-CoA in the cytosol. Indolepyruvate ferredoxin oxidoreductase, encoded by (WP_027721886.1 and WP_027722289.1) or (WP_027720598.1 and WP_027720599.1 and WP_027720600.1 and WP_027720601.1).
- Chorismate → Prephenate in the cytosol. Chorismate mutase (EC 5.4.99.5), encoded by WP_027721083.1 or WP_027721085.1.
- NAD+ + Prephenate → 3-(4-Hydroxyphenyl)pyruvate + CO2 + NADH in the cytosol. Prephenate dehydrogenase (EC 1.3.1.12), encoded by WP_027721083.1.
- H+ + Prephenate → CO2 + H2O + Phenylpyruvate in the cytosol. Prephenate dehydratase (EC 4.2.1.91), encoded by WP_027721085.1.
- H+ + Indolepyruvate ⇌ CO2 + Indole 3 acetaldehyde in the cytosol. Indole 3 pyruvate decarboxylase (EC 4.1.1.74), no gene assigned.